MapMan bin: Nutrient uptake > nitrogen assimilation > nitrate assimilation > nitrate reductase
Species: Utricularia gibba
Database: MapMan bin assignment (PLAZA 5.0)
Identifier: 25.1.3.1
Parent bin: Nutrient uptake > nitrogen assimilation > nitrate assimilation

Genes assigned to this bin (1):
- unitig_699.g19212
